Organism: Zea mays

Ligands in cell-cell communication lists:
1. A0A3L6FCC7: listed by PlantPhoneDB; from orthologs

Receptor: LOC110013313